EMBL GEMs Legionella nautarum ATCC 49506: genome-scale metabolic model of Legionella nautarum ATCC 49506
Built automatically with CarveMe from the RefSeq genome (Machado et al. 2018, PMID 30192979).

The model has 1461 reactions, 1076 metabolites and 627 genes. Metabolites by compartment: cytosol 776, periplasm 177, extracellular space 123.
The model file names no subsystems; reactions are grouped by the subsystem or pathway that their identifiers have in BiGG, VMH, KEGG or MetaCyc, so a group may be only a fragment of its pathway.

Subsystems (reactions, genes):
- Glycerophospholipid metabolism: 135, 20
- Exchange and demand reactions: 123, 0
- Cell Envelope Biosynthesis: 117, 40
- Cofactor and Prosthetic Group Biosynthesis: 115, 93
- Transport, Inner Membrane: 102, 38
- Nucleotide Salvage Pathway: 85, 51
- Transport, Outer Membrane Porin: 61, 3
- Membrane Lipid Metabolism: 56, 31
- Transport: 51, 35
- Alternate Carbon Metabolism: 43, 45
- Inorganic Ion Transport and Metabolism: 31, 21
- Arginine and proline metabolism: 30, 22
- Murein Recycling: 26, 19
- Transport, extracellular: 25, 16
- PHAs Metabolism: 24, 3
- Purine and Pyrimidine Biosynthesis: 23, 21
- Oxidative Phosphorylation: 21, 26
- Tyrosine, Tryptophan, and Phenylalanine Metabolism: 19, 23
- Reactions with no subsystem: 18, 9
- Lysine metabolism: 16, 8
- Methionine Metabolism: 16, 5
- Transport, Outer Membrane: 15, 6
- Histidine metabolism: 15, 16
- Lipopolysaccharide Biosynthesis / Recycling: 15, 15
- Threonine and Lysine Metabolism: 13, 17
- Murein Biosynthesis: 12, 9
- Citric Acid Cycle: 11, 17
- Glycolysis / Gluconeogenesis: 11, 13
- Cysteine Metabolism: 10, 15
- Pyruvate metabolism: 9, 11
- Vitamins and Cofactor Biosynthesis: 9, 5
- Folate Metabolism: 9, 8
- Alanine and Aspartate Metabolism: 8, 7
- Glycine and Serine Metabolism: 8, 9
- Valine, leucine, and isoleucine metabolism: 7, 4
- Nitrogen metabolism: 7, 6
- Pentose phosphate pathway: 7, 5
- 4 hydroxyphenylacetate catabolism: 6, 2
- Tyrosine metabolism: 6, 4
- Lipids: 6, 4
- Sterol Biosynthesis: 6, 3
- Glutamate metabolism: 6, 10
- Aromatic Compounds Degradation, B Ketoadipate pathway: 5, 2
- Butanoate metabolism: 5, 4
- Anaplerotic Reactions: 5, 8
- TCA cycle: 4, 3
- Valine, leucine and isoleucine degradation: 4, 3
- Putative Transporters: 4, 3
- Glyoxylate and dicarboxylate metabolism: 4, 4
- NAD Metabolism: 4, 2
- Lysine biosynthesis: 3, 2
- Amino Acid Metabolism: 3, 1
- Methylglyoxal Metabolism: 3, 2
- Pyrimidine metabolism: 3, 3
- Folate biosynthesis: 3, 2
- Galactose metabolism: 3, 0
- Glycine, serine, alanine, and threonine metabolism: 3, 3
- Amino acids and related molecules: 3, 2
- Fatty acid synthesis: 3, 2
- Fatty Acid Metabolism: 3, 0
- Sulfur metabolism: 3, 0
- Fatty Acid Degradation: 2, 2
- Glycerolipid metabolism: 2, 4
- Carbohydrates and related molecules: 2, 3
- Glycine, serine and threonine metabolism: 2, 1
- Alternate Carbon and Nitrogen source, Amines and Polyamines Metabolism: 2, 2
- Aromatic Compound degradation: 2, 1
- Other Amino Acid Metabolism: 2, 1
- Riboflavin metabolism: 2, 2
- Polyprenyl Metabolism: 2, 1
- Fructose and mannose metabolism: 2, 1
- Energy Metabolism: 2, 2
- Glutathione metabolism: 2, 2
- Biomass and maintenance functions: 2, 4
- Gluconeogenesis: 2, 2
- Benzoate degradation: 1, 2
- Aminosugars metabolism: 1, 0
- Carbohydrate Metabolism: 1, 0
- Propanoate metabolism: 1, 1
- Coenzymes and prosthetic groups: 1, 0
- IMP Biosynthesis: 1, 2
- Stickland Reaction: 1, 1
- Redox Metabolism: 1, 3
- Purine metabolism: 1, 0
- ATP-driven transport: 1, 3
- Tetrahydrobiopterin: 1, 0
- Methane metabolism: 1, 1
- Iron uptake and metabolism: 1, 0
- Respiratory chain: 1, 2
- Central Metabolism: 1, 2
- Membrane Metabolism: 1, 0
- Calvin cycle/Pentose phosphate pathway: 1, 0
- Terpenoid backbone biosynthesis: 1, 1
- Fatty acid elongation: 1, 2
- Anaplerotic Pathway: 1, 0
- Nucleotide Metabolism: 1, 1
- Nicotinate and nicotinamide metabolism: 1, 1
- Other: 1, 0
- Nitrite metabolism: 1, 1
- Photorespiration/Glyoxylate Degredation: 1, 1
- Homogentisate Pathway: 1, 1
- Respiration: 1, 1
- Nucleotides and nucleic acids: 1, 1
- Vitamin B6 metabolism: 1, 2
- Pyridoxine Metabolism: 1, 1
- Cofactor and Prosthetic Group Metabolism: 1, 3
- Thiamine metabolism: 1, 1

Biomass reaction Biomass reaction: 0.000215957 10-Formyltetrahydrofolate + 0.497466 L-Alanine + 0.000215957 S-Adenosyl-L-methionine + 0.286451 L-Arginine + 0.233442 L-Asparagine + 0.233442 L-Aspartate + 52.4155 ATP + 0.00504062 Calcium + 0.00504062 Chloride + 0.000557809 Coenzyme A + 9.68419e-05 Co2+ + 0.129292 CTP + 0.000686609 Cu2+ + 0.0886878 L-Cysteine + 0.0253397 DATP + 0.0261638 DCTP + 0.0261638 DGTP + 0.0253397 DTTP + 0.000215957 Flavin adenine dinucleotide oxidized + 0.00650293 Fe2+ + 0.00756142 Fe3+ + 0.254849 L-Glutamine + 0.254849 L-Glutamate + 0.59329 Glycine + 0.208303 GTP + 47.0666 H2O + 0.0917461 L-Histidine + 0.281354 L-Isoleucine + 0.189029 Potassium + 0.436303 L-Leucine + 0.332324 L-Lysine + 0.148832 L-Methionine + 0.00840103 Magnesium + 0.000215957 5,10-Methylenetetrahydrofolate + 0.000669178 Mn2+ + 9.68419e-05 Menaquinol 8 + 0.00177318 Nicotinamide adenine dinucleotide + 0.000432883 Nicotinamide adenine dinucleotide phosphate + 0.179414 L-Phenylalanine + 0.214074 L-Proline + 0.000215957 Pyridoxal 5'-phosphate + 0.000215957 Riboflavin + 0.208977 L-Serine + 0.004201 Sulfate + 0.000215957 5,6,7,8-Tetrahydrofolate + 0.000215957 Thiamine diphosphate + 0.245675 L-Threonine + 0.0550478 L-Tryptophan + 0.133541 L-Tyrosine + 0.0968419 Undecaprenyl-diphospho-N-acetylmuramoyl-(N-acetylglucosamine)-L-ala-D-glu-meso-2,6-diaminopimeloyl-D-ala-D-ala + 0.139553 UTP + 0.409798 L-Valine + 0.000330231 Zinc => 52.2462 ADP + 52.2462 H+ + 52.242 Phosphate + 0.749462 Diphosphate